Organism: Microbacterium halimionae. Proteins placed by automatic annotation (unreviewed entries).

Sub-pathway: iminoaspartate from L-aspartate (oxidase route)
Step 1 of 1: L-aspartate oxidase (EC 1.4.3.16). Genes: FHX48_000924 (A0A7W3JN24)
  L-aspartate + O2 = iminosuccinate + H2O2 [RHEA:25876]

Sub-pathway: nicotinate D-ribonucleotide from nicotinate
Step 1 of 1: nicotinate phosphoribosyltransferase (EC 6.3.4.21). Genes: FHX48_002457 (A0A7W3JR09)
  5-phospho-alpha-D-ribose 1-diphosphate + nicotinate + ATP + H2O = nicotinate beta-D-ribonucleotide + ADP + phosphate + diphosphate [RHEA:36163]

Sub-pathway: quinolinate from iminoaspartate
Step 1 of 1: quinolinate synthase (EC 2.5.1.72). Genes: nadA (FHX48_000925, A0A7W3JN39)
  iminosuccinate + dihydroxyacetone phosphate = quinolinate + phosphate + 2 H2O + H(+) [RHEA:25888]

Sub-pathway: nicotinate D-ribonucleotide from quinolinate
Step 1 of 1: nicotinate-nucleotide diphosphorylase (carboxylating) (EC 2.4.2.19). Genes: FHX48_000923 (A0A7W3JN07)
  nicotinate beta-D-ribonucleotide + CO2 + diphosphate = quinolinate + 5-phospho-alpha-D-ribose 1-diphosphate + 2 H(+) [RHEA:12733]

Sub-pathway: deamido-NAD(+) from nicotinate D-ribonucleotide
Step 1 of 1: nicotinate-nucleotide adenylyltransferase (EC 2.7.7.18). Genes: nadD (FHX48_001061, A0A7W3JNI4)
  nicotinate beta-D-ribonucleotide + ATP + H(+) = deamido-NAD(+) + diphosphate [RHEA:22860]

Sub-pathway: NAD(+) from deamido-NAD(+) (L-Gln route)
Step 1 of 1: NAD(+) synthase (glutamine-hydrolyzing) (EC 6.3.5.1). Genes: nadE (FHX48_000351, A0A7W3JM76)
  deamido-NAD(+) + L-glutamine + ATP + H2O = L-glutamate + AMP + diphosphate + NAD(+) + H(+) [RHEA:24384]

Pathway: NAD(+) biosynthesis (cofactor biosynthesis) in Microbacterium halimionae.
